Pantothenate and CoA biosynthesis - Mesoplasma entomophilum
KEGG pathway ment00770
Organism: Mesoplasma entomophilum (Prokaryotes > Bacteria > Mycoplasmatota > Mesoplasma)
The steps and any description are KEGG's general ones. This genome's genes are matched to them by orthology.
Only part of this genome's gene assignments is listed here.
Class: Metabolism > Metabolism of cofactors and vitamins

Reactions
Dephospho-CoA => CoA. ATP + Dephospho-CoA <=> ADP + CoA (R00130, EC 2.7.1.24). Catalysed by dephospho-CoA kinase: coaE (CS528_01490).
